Organism: Rattus norvegicus (translated from human by orthology)

Regulation collected from pathway and interaction resources:
A6HJQ8 acts on [this gene product] [HINT, HPRD, PhosphoPoint, SPIKE; PMID 14743126, 14743216, 17145710]
Csnk2a1 (Casein kinase II subunit alpha) acts on [this gene product] [BioGRID, HPRD, PhosphoPoint; PMID 10491318]
Signalling regulators without a cited paper, each activates [this gene product]: Eif5b, Eif6 [Wang]
Myc (Myc proto-oncogene protein) induces transcription of [this gene product] [ENCODE-proximal, RegNetwork, TFactS, TRED, DoRothEA confidence D; PMID 11085504]
Binding partners, no direction known: A0A8I5ZVN3 [HINT, Wang; PMID 23636399, 25901680, 25957688, 27665925, 29143818, 31080011, 31160784, 32268098, 32601485, 32669547, 32680882, 32687489, 33009412, 33479117, 35271311, 35674491, 36259929, 36302773, 36909531, 37020024, 37410842, 37491604, 37992713, 38227611, 38383785, 38383789]; A0A8I6G4V0 [HINT, Wang; PMID 25957688, 26496610, 31160784, 35271311, 35674491, 36259929, 36909531, 37020024, 37410842, 38383789]; A0A8I6G5V3 [BioGRID, HINT, HPRD, IntAct, SPIKE; PMID 7935455, 8827714, 15308643, 17110929, 17373842, 21399665, 29547122, 14612427]; A0A8J8YIF6 [HINT, Wang; PMID 33961781, 35271311]; A6K1C4 [HINT, Wang; PMID 23636399, 25901680, 25957688, 27665925, 29143818, 31080011, 31160784, 32268098, 32601485, 32669547, 32680882, 32687489, 33009412, 33479117, 35271311, 35674491, 36259929, 36302773, 36909531, 37020024, 37410842, 37491604, 37992713, 38227611, 38383785, 38383789]; AABR07072440.1 [HINT, Wang; PMID 33961781, 35271311]; Csnk2b [BioGRID, HINT, HPRD, Lit-BM-17, SPIKE; PMID 8806611, 9042965, 10094392, 10491318, 11710515, 9738462, 14667819, 16713569]; Dcc [IntAct, Lit-BM-17; PMID 20434207]; Eif5a [HPRD, SPIKE; PMID 9465063, 16189514]; Hars1 [HPRD, SPIKE; PMID 8049265, 16189514]; LOC120093247 [HINT, Wang; PMID 23636399, 25957688, 29143818, 31080011, 31160784, 32268098, 32601485, 32669547, 32680882, 32687489, 33009412, 33479117, 35674491, 36259929, 36302773, 36909531, 37020024, 37410842, 37491604, 37992713, 38227611, 38383785, 38383789]; LOC120094652 [HINT, Wang; PMID 23636399, 25957688, 29143818, 31080011, 31160784, 32268098, 32601485, 32669547, 32680882, 32687489, 33009412, 33479117, 35674491, 36259929, 36302773, 36909531, 37020024, 37410842, 37491604, 37992713, 38227611, 38383785, 38383789]; LOC120098629 [HINT, Wang; PMID 23636399, 25957688, 29143818, 31080011, 31160784, 32268098, 32601485, 32669547, 32680882, 32687489, 33009412, 33479117, 35674491, 36259929, 36302773, 36909531, 37020024, 37410842, 37491604, 37992713, 38227611, 38383785, 38383789]; LOC134480579 [HINT, Wang; PMID 23636399, 25901680, 25957688, 27665925, 29143818, 31080011, 31160784, 32268098, 32601485, 32669547, 32680882, 32687489, 33009412, 33479117, 35271311, 35674491, 36259929, 36302773, 36909531, 37020024, 37410842, 37491604, 37992713, 38227611, 38383785, 38383789]; LOC134480843 [HINT, Wang; PMID 23636399, 25901680, 25957688, 27665925, 29143818, 31080011, 31160784, 32268098, 32601485, 32669547, 32680882, 32687489, 33009412, 33479117, 35271311, 35674491, 36259929, 36302773, 36909531, 37020024, 37410842, 37491604, 37992713, 38227611, 38383785, 38383789]; LOC134484088 [HINT, Wang; PMID 23636399, 25957688, 29143818, 31080011, 31160784, 32268098, 32601485, 32669547, 32680882, 32687489, 33009412, 33479117, 35674491, 36259929, 36302773, 36909531, 37020024, 37410842, 37491604, 37992713, 38227611, 38383785, 38383789]; Pdcd4 [HINT, HPRD, Lit-BM-17, SPIKE; PMID 12054647, 35271311, 16189514]; Ppm1d [HPRD, SPIKE; PMID 7649987]; Rpl10 [HINT, Wang; PMID 25957688, 26496610, 31160784, 35271311, 35674491, 36259929, 36909531, 37020024, 37410842, 38383789]; Rpl11 [HINT, Wang; PMID 23636399, 25901680, 25957688, 27665925, 29143818, 31080011, 31160784, 32268098, 32601485, 32669547, 32680882, 32687489, 33009412, 33479117, 33961781, 35271311, 35674491, 36259929, 36302773, 36909531, 37020024, 37291423, 37410842, 37491604, 37992713, 38227611, 38383785, 38383789]; Rpl21-ps25 [HINT, Wang; PMID 23636399, 25901680, 25957688, 27665925, 29143818, 31080011, 31160784, 32268098, 32601485, 32669547, 32680882, 32687489, 33009412, 33479117, 35271311, 35674491, 36259929, 36302773, 36909531, 37020024, 37410842, 37491604, 37992713, 38227611, 38383785, 38383789]; Rpl28 [HINT, Wang; PMID 33961781, 35271311]; Rpl29 [HINT, Wang; PMID 23636399, 25957688, 29143818, 31080011, 31160784, 32268098, 32601485, 32669547, 32680882, 32687489, 33009412, 33479117, 35674491, 36259929, 36302773, 36909531, 37020024, 37410842, 37491604, 37992713, 38227611, 38383785, 38383789]; Rpl30 [HINT, Wang; PMID 33961781, 35271311]; Rpl35 [HINT, Wang; PMID 33961781, 35271311]; Rpl4-ps1 [HINT, Wang; PMID 25866880, 35271311]; Rpl7a [HINT, Wang; PMID 33961781, 35271311]; Rplp0 [HINT, Wang; PMID 33961781, 35271311]; Rps23 [HINT, Wang; PMID 20434207, 35271311]; Rps29-ps20 [HINT, Wang; PMID 23636399, 25957688, 29143818, 31080011, 31160784, 32268098, 32601485, 32669547, 32680882, 32687489, 33009412, 33479117, 35674491, 36259929, 36302773, 36909531, 37020024, 37410842, 37491604, 37992713, 38227611, 38383785, 38383789]
Binding partners, no direction known: Rps7 [HINT, Wang; PMID 33961781, 35271311]; Rps7-ps23 [HINT, Wang; PMID 33961781, 35271311]; Rrp1b [HINT, IntAct; PMID 20926688, 35271311]; Surf2 [HINT, IntAct, Lit-BM-17; PMID 33961781, 35271311, 21900206, 26186194]; Tp53 [HINT, IntAct; PMID 22653443, 34591612, 35512704]; Ubb [InnateDB, Wang; PMID 24816145]; Upf2 [HPRD, SPIKE; PMID 15231747]

Target: Rpl5
Identifier: P09895
Protein name: Large ribosomal subunit protein uL18